Pyruvate fermentation to lactate in Collinsella acetigenes

Class: Fermentation. Proteins placed by automatic annotation (unreviewed entries).

Sub-pathway: (S)-lactate from pyruvate
Step 1 of 1: L-lactate dehydrogenase (EC 1.1.1.27). Genes: ldh (HF320_06725, A0A7X9UCV5)
  (S)-lactate + NAD(+) = pyruvate + NADH + H(+) [RHEA:23444]
